Organism: Mucilaginibacter gossypii. Proteins placed by automatic annotation (unreviewed entries).

Member: UDP-3-O-(3-hydroxymyristoyl)glucosamine N-acyltransferase (EC 2.3.1.191). Genes: lpxD (SAMN05192573_1206, A0A1G8K639)
  a UDP-3-O-[(3R)-3-hydroxyacyl]-alpha-D-glucosamine + a (3R)-hydroxyacyl-[ACP] = a UDP-2-N,3-O-bis[(3R)-3-hydroxyacyl]-alpha-D-glucosamine + holo-[ACP] + H(+) [RHEA:53836]

Pathway: LPS lipid A biosynthesis (bacterial outer membrane biogenesis) in Mucilaginibacter gossypii.
